Heme A biosynthesis in Pseudochrobactrum asaccharolyticum

Class: Porphyrin-containing compound metabolism. Proteins placed by automatic annotation (unreviewed entries).

Sub-pathway: heme A from heme O
Step 1 of 1: heme a synthase (EC 1.17.99.9). Genes: ctaA (DFR47_101546, A0A366E9D5)
  Fe(II)-heme o + 2 A + H2O = Fe(II)-heme a + 2 AH2 [RHEA:63388]
